Protein modification > phosphorylation > protein serine/threonine phosphatase superfamily > PPP Fe-Zn-dependent phosphatase families > PP2A-class  phosphatase complexes
Chara braunii, MapMan bin assignment (PLAZA 5.0)

Identifier: 18.4.25.1.2
Parent bin: Protein modification > phosphorylation > protein serine/threonine phosphatase superfamily > PPP Fe-Zn-dependent phosphatase families
Child terms with annotated genes: Protein modification > phosphorylation > protein serine/threonine phosphatase superfamily > PPP Fe-Zn-dependent phosphatase families > PP2A-class  phosphatase complexes > scaffold component A (1); Protein modification > phosphorylation > protein serine/threonine phosphatase superfamily > PPP Fe-Zn-dependent phosphatase families > PP2A-class  phosphatase complexes > regulatory component B (1); Protein modification > phosphorylation > protein serine/threonine phosphatase superfamily > PPP Fe-Zn-dependent phosphatase families > PP2A-class  phosphatase complexes > regulatory component B1 (1); Protein modification > phosphorylation > protein serine/threonine phosphatase superfamily > PPP Fe-Zn-dependent phosphatase families > PP2A-class  phosphatase complexes > regulatory component B2 (2); Protein modification > phosphorylation > protein serine/threonine phosphatase superfamily > PPP Fe-Zn-dependent phosphatase families > PP2A-class  phosphatase complexes > catalytic component C (1)

Protein modification > phosphorylation > protein serine/threonine phosphatase superfamily > PPP Fe-Zn-dependent phosphatase families > PP2A-class  phosphatase complexes > scaffold component A (1):
CBR_g26350

Protein modification > phosphorylation > protein serine/threonine phosphatase superfamily > PPP Fe-Zn-dependent phosphatase families > PP2A-class  phosphatase complexes > regulatory component B (1):
CBR_g31132

Protein modification > phosphorylation > protein serine/threonine phosphatase superfamily > PPP Fe-Zn-dependent phosphatase families > PP2A-class  phosphatase complexes > regulatory component B1 (1):
CBR_g30230

Protein modification > phosphorylation > protein serine/threonine phosphatase superfamily > PPP Fe-Zn-dependent phosphatase families > PP2A-class  phosphatase complexes > regulatory component B2 (2):
CBR_g22338 CBR_g7999

Protein modification > phosphorylation > protein serine/threonine phosphatase superfamily > PPP Fe-Zn-dependent phosphatase families > PP2A-class  phosphatase complexes > catalytic component C (1):
CBR_g18960
